A KEGG organism pathway
Organism: Paroceanicella profunda (Prokaryotes > Bacteria > Alphaproteobacteria > Paroceanicella)
The steps and any description are KEGG's general ones. This genome's genes are matched to them by orthology.

Reaction sequence 1:
Step 1: L-Glutamate => N-Acetyl-L-glutamate. Acetyl-CoA + L-Glutamate <=> CoA + N-Acetyl-L-glutamate (R00259, EC 2.3.1.1). Catalysed by glutamate N-acetyltransferase / amino-acid N-acetyltransferase: argJ (FDP22_09780).
Step 2: N-Acetyl-L-glutamate => N-Acetyl-L-glutamate 5-phosphate. ATP + N-Acetyl-L-glutamate <=> ADP + N-Acetyl-L-glutamate 5-phosphate (R02649, EC 2.7.2.8). Catalysed by acetylglutamate kinase: argB (FDP22_01515).
Step 3: N-Acetyl-L-glutamate 5-phosphate => N-Acetyl-L-glutamate 5-semialdehyde. N-Acetyl-L-glutamate 5-semialdehyde + Orthophosphate + NADP+ <=> N-Acetyl-L-glutamate 5-phosphate + NADPH + H+ (R03443, EC 1.2.1.38). Catalysed by N-acetyl-gamma-glutamyl-phosphate reductase: FDP22_06975, argC (FDP22_12400).
Step 4: N-Acetyl-L-glutamate 5-semialdehyde => N-Acetylornithine. N-Acetylornithine + 2-Oxoglutarate <=> N-Acetyl-L-glutamate 5-semialdehyde + L-Glutamate (R02283, EC 2.6.1.11). Catalysed by acetylornithine/N-succinyldiaminopimelate aminotransferase: FDP22_00165.
Step 5: N-Acetylornithine => L-Ornithine. N-Acetylornithine + H2O <=> Acetate + L-Ornithine (R00669, EC 3.5.1.16). Catalysed by acetylornithine deacetylase: argE (FDP22_03110), argE (FDP22_09870), FDP22_19025. Alternatively: N-Acetylornithine + L-Glutamate <=> L-Ornithine + N-Acetyl-L-glutamate (R02282, EC 2.3.1.35). Catalysed by glutamate N-acetyltransferase / amino-acid N-acetyltransferase: argJ.

Reaction sequence 2:
Step 1: Carbamoyl phosphate + L-Ornithine => L-Citrulline. Carbamoyl phosphate + L-Ornithine <=> Orthophosphate + L-Citrulline (R01398, EC 2.1.3.3). Catalysed by ornithine carbamoyltransferase: argF (FDP22_00170).
Step 2: L-Citrulline + L-Aspartate => N-(L-Arginino)succinate. ATP + L-Citrulline + L-Aspartate <=> AMP + Diphosphate + N-(L-Arginino)succinate (R01954, EC 6.3.4.5). Catalysed by argininosuccinate synthase: FDP22_06560.
Step 3: N-(L-Arginino)succinate => L-Arginine + Fumarate. N-(L-Arginino)succinate <=> Fumarate + L-Arginine (R01086, EC 4.3.2.1). Catalysed by argininosuccinate lyase: argH (FDP22_10430), argH (FDP22_24065).

Reaction sequence 3 (genes listed for only part of it):
Step 1: Ammonia => L-Glutamine. ATP + L-Glutamate + Ammonia <=> ADP + Orthophosphate + L-Glutamine (R00253, EC 6.3.1.2). Catalysed by glutamine synthetase: FDP22_03315, FDP22_04905, FDP22_08515, FDP22_09065, glnA (FDP22_13820), glnT (FDP22_15455).
Step 2: L-Glutamine => Carbamoyl phosphate. 2 ATP + L-Glutamine + HCO3- + H2O <=> 2 ADP + Orthophosphate + L-Glutamate + Carbamoyl phosphate (R00575, EC 6.3.5.5). Catalysed by carbamoyl-phosphate synthase large subunit: carB (FDP22_17875); carbamoyl-phosphate synthase small subunit: carA (FDP22_12870).
Step 3: Carbamoyl phosphate => L-Citrulline. Reaction R01398 (argF), as in step 1 of reaction sequence 2.
Step 4: L-Citrulline => N-(L-Arginino)succinate. Reaction R01954 (FDP22_06560), as in step 2 of reaction sequence 2.
Step 5: N-(L-Arginino)succinate => L-Arginine. Reaction R01086 (argH), as in step 3 of reaction sequence 2.
Step 6: L-Arginine => CO2 + Ammonia. Reaction R13308. No gene is listed for this step.

Further reactions:
- N-Acetyl-L-citrulline => L-Citrulline. N-Acetyl-L-citrulline + H2O <=> Acetate + L-Citrulline (R09107, EC 3.5.1.16). Catalysed by acetylornithine deacetylase: argE, FDP22_19025.
- L-Glutamate <=> Ammonia. L-Glutamate + NAD+ + H2O <=> 2-Oxoglutarate + Ammonia + NADH + H+ (R00243, EC 1.4.1.3). Catalysed by glutamate dehydrogenase (NAD(P)+): FDP22_00140.
- L-Glutamate <=> Ammonia. L-Glutamate + NADP+ + H2O <=> 2-Oxoglutarate + Ammonia + NADPH + H+ (R00248, EC 1.4.1.3). Catalysed by glutamate dehydrogenase (NAD(P)+): FDP22_00140.
- L-Glutamine => Ammonia. L-Glutamine + H2O <=> L-Glutamate + Ammonia (R00256, EC 3.5.1.2, 6.3.5.5). Catalysed by glutaminase: glsA (FDP22_06375); carbamoyl-phosphate synthase large subunit: carB; carbamoyl-phosphate synthase small subunit: carA; phosphoribosylformylglycinamidine synthase subunit PurQ / glutaminase: purQ (FDP22_10810).
- Urea-1-carboxylate => CO2. Urea-1-carboxylate + H2O <=> 2 CO2 + 2 Ammonia (R00005, EC 3.5.1.54). Catalysed by allophanate hydrolase: atzF (FDP22_05810).
- Urea => Ammonia + HCO3-. Urea + 2 H2O <=> HCO3- + 2 Ammonia (R13420, EC 3.5.1.5). Catalysed by urease subunit alpha: ureC (FDP22_04095), ureC (FDP22_14055); urease subunit beta: FDP22_14065; urease subunit gamma: FDP22_14070; urease subunit gamma/beta: ureB (FDP22_04100).
- 2-Oxoglutarate => L-Glutamate. L-Aspartate + 2-Oxoglutarate <=> Oxaloacetate + L-Glutamate (R00355, EC 2.6.1.1). Catalysed by aspartate aminotransferase: FDP22_12300; aspartate aminotransferase: FDP22_13625.

Compounds on the reference map, across all species:
CO2; Ammonia; L-Glutamate; 2-Oxoglutarate; L-Aspartate; L-Arginine; L-Glutamine; L-Ornithine; Urea; Fumarate; Carbamoyl phosphate; L-Citrulline; N-Acetylornithine; N-Acetyl-L-glutamate; Urea-1-carboxylate; N-Acetyl-L-glutamate 5-semialdehyde; N-(L-Arginino)succinate; N-Acetyl-L-glutamate 5-phosphate; N-Acetyl-L-citrulline; LysW-L-glutamate; LysW-L-glutamyl 5-phosphate; LysW-L-glutamate 5-semialdehyde; LysW-L-ornithine

Name of this pathway: Arginine biosynthesis - Paroceanicella profunda
KEGG pathway ppru00220
Class: Metabolism > Amino acid metabolism

Modules complete in this genome:
- Ornithine biosynthesis, glutamate => ornithine (M00028)
- Arginine biosynthesis, ornithine => arginine (M00844)

Related pathways:
- Citrate cycle (TCA cycle); Pyrimidine metabolism; Alanine, aspartate and glutamate metabolism; Arginine and proline metabolism; D-Amino acid metabolism; Nitrogen metabolism
